# Coenzyme metabolism > iron-sulfur cluster assembly machinery > plastidial SUF system > assembly phase > SUF-BCD scaffold complex > component SUF-C

Organism: Spirodela polyrhiza
Source: MapMan bin assignment (PLAZA 5.0)

Genes assigned to this bin (1):
- Spipo3G0007700

Identifier: 7.11.1.1.1.2
Parent bin: Coenzyme metabolism > iron-sulfur cluster assembly machinery > plastidial SUF system > assembly phase > SUF-BCD scaffold complex
